UMP biosynthesis via salvage pathway in Chthonomonas calidirosea T49

Class: Pyrimidine metabolism. Proteins placed by automatic annotation (unreviewed entries).

Other members. Genes: CCALI_02616 (S0EY16)
